Organism: Rhodoferax ferrireducens T118. Proteins placed by automatic annotation (unreviewed entries).

Sub-pathway: 2-oxobutanoate from L-threonine
Step 1 of 1: threonine ammonia-lyase (EC 4.3.1.19). Genes: ilvA (Rfer_0733, Q220S0)
  L-threonine = 2-oxobutanoate + NH4(+) [RHEA:22108]

Sub-pathway: L-isoleucine from 2-oxobutanoate
Step 1 of 4: acetolactate synthase (EC 2.2.1.6). Genes: Rfer_3323 (Q21T71), Rfer_3322 (Q21T72)
  2 pyruvate + H(+) = (2S)-2-acetolactate + CO2 [RHEA:25249]
Step 4 of 4: branched-chain-amino-acid transaminase (EC 2.6.1.42). Genes: ilvE (Rfer_0506, Q221P5)
  L-leucine + 2-oxoglutarate = 4-methyl-2-oxopentanoate + L-glutamate [RHEA:18321]
  L-isoleucine + 2-oxoglutarate = (S)-3-methyl-2-oxopentanoate + L-glutamate [RHEA:24801]
  L-valine + 2-oxoglutarate = 3-methyl-2-oxobutanoate + L-glutamate [RHEA:24813]

Pathway: L-isoleucine biosynthesis (amino-acid biosynthesis) in Rhodoferax ferrireducens T118.
